Organism: Oryza brachyantha
Source: MapMan bin assignment (PLAZA 5.0)

Genes assigned to this bin (1):
- LOC102715259 (piezo-type mechanosensitive ion channel homolog)

MapMan bin: Solute transport > channels > mechanosensitive ion channel (Piezo)
Identifier: 24.3.17
Parent bin: Solute transport > channels
